Phospholipid metabolism in Streptomyces luteolifulvus

Class: Lipid metabolism. Proteins placed by automatic annotation (unreviewed entries).

Member: CDP-diacylglycerol--glycerol-3-phosphate 1-phosphatidyltransferase (EC 2.7.8.5). Genes: pgsA (F7R91_27355, A0A6H9UUT3)
  a CDP-1,2-diacyl-sn-glycerol + sn-glycerol 3-phosphate = a 1,2-diacyl-sn-glycero-3-phospho-(1'-sn-glycero-3'-phosphate) + CMP + H(+) [RHEA:12593]
Member: acyl phosphate:glycerol-3-phosphate acyltransferase (EC 2.3.1.275). Genes: plsY (F7R91_34150, A0A6H9URL4)
  an acyl phosphate + sn-glycerol 3-phosphate = a 1-acyl-sn-glycero-3-phosphate + phosphate [RHEA:34075]
Other members. Genes: F7R91_35670 (A0A6H9URS5)
